One subsystem of Path2Models BMID000000142794, a genome-scale metabolic model of butyrate-producing bacterium SS3/4: 1 reaction and 1 gene.
The model assigns no subsystems; reactions are grouped by the KEGG pathway of their KEGG reaction, so a group may be only a fragment of its pathway. Arrows are two-way because the pipeline did not curate directions.

1. (5-Glutamyl)-peptide:amino-acid 5-glutamyltransferase, EC 2.3.2.2
   H(+) + an L-amino acid + leukotriene C4 ⇌ 5-L-glutamyl amino acid + leukotriene D4  (intracellular)
   Genes: CK3_20610

Subsystem: Arachidonic acid metabolism